IMP biosynthesis via de novo pathway in Salinimicrobium sediminis

Class: Purine metabolism. Proteins placed by automatic annotation (unreviewed entries).

Sub-pathway: IMP from 5-formamido-1-(5-phospho-D-ribosyl)imidazole-4-carboxamide
Step 1 of 1: IMP cyclohydrolase (EC 3.5.4.10); phosphoribosylaminoimidazolecarboxamide formyltransferase (EC 2.1.2.3). Genes: purH (SAMN06296241_1536, A0A285X5D5)
  IMP + H2O = 5-formamido-1-(5-phospho-D-ribosyl)imidazole-4-carboxamide [RHEA:18445]
  (6R)-10-formyltetrahydrofolate + 5-amino-1-(5-phospho-beta-D-ribosyl)imidazole-4-carboxamide = 5-formamido-1-(5-phospho-D-ribosyl)imidazole-4-carboxamide + (6S)-5,6,7,8-tetrahydrofolate [RHEA:22192]

Sub-pathway: N(1)-(5-phospho-D-ribosyl)glycinamide from 5-phospho-alpha-D-ribose 1-diphosphate
Step 2 of 2: phosphoribosylamine--glycine ligase (EC 6.3.4.13). Genes: purD (SAMN06296241_0964, A0A285X249)
  5-phospho-beta-D-ribosylamine + glycine + ATP = N(1)-(5-phospho-beta-D-ribosyl)glycinamide + ADP + phosphate + H(+) [RHEA:17453]

Sub-pathway: N(2)-formyl-N(1)-(5-phospho-D-ribosyl)glycinamide from N(1)-(5-phospho-D-ribosyl)glycinamide (10-formyl THF route)
Step 1 of 1: phosphoribosylglycinamide formyltransferase 1 (EC 2.1.2.2). Genes: purN (SAMN06296241_0746, A0A285X2H7)
  N(1)-(5-phospho-beta-D-ribosyl)glycinamide + (6R)-10-formyltetrahydrofolate = N(2)-formyl-N(1)-(5-phospho-beta-D-ribosyl)glycinamide + (6S)-5,6,7,8-tetrahydrofolate + H(+) [RHEA:15053]

Sub-pathway: 5-amino-1-(5-phospho-D-ribosyl)imidazole from N(2)-formyl-N(1)-(5-phospho-D-ribosyl)glycinamide
Step 1 of 2: phosphoribosylformylglycinamidine synthase (EC 6.3.5.3). Genes: purL (SAMN06296241_3007, A0A285X7Y4)
  N(2)-formyl-N(1)-(5-phospho-beta-D-ribosyl)glycinamide + L-glutamine + ATP + H2O = 2-formamido-N(1)-(5-O-phospho-beta-D-ribosyl)acetamidine + L-glutamate + ADP + phosphate + H(+) [RHEA:17129]
Step 2 of 2: phosphoribosylformylglycinamidine cyclo-ligase (EC 6.3.3.1). Genes: SAMN06296241_0168 (A0A285X0Y4)
  2-formamido-N(1)-(5-O-phospho-beta-D-ribosyl)acetamidine + ATP = 5-amino-1-(5-phospho-beta-D-ribosyl)imidazole + ADP + phosphate + H(+) [RHEA:23032]

Sub-pathway: 5-amino-1-(5-phospho-D-ribosyl)imidazole-4-carboxylate from 5-amino-1-(5-phospho-D-ribosyl)imidazole (N5-CAIR route)
Step 1 of 2: 5-(carboxyamino)imidazole ribonucleotide synthase (EC 6.3.4.18). Genes: purK (SAMN06296241_2266, A0A285X5V1)
  5-amino-1-(5-phospho-beta-D-ribosyl)imidazole + hydrogencarbonate + ATP = 5-carboxyamino-1-(5-phospho-D-ribosyl)imidazole + ADP + phosphate + 2 H(+) [RHEA:19317]
Step 2 of 2: 5-(carboxyamino)imidazole ribonucleotide mutase (EC 5.4.99.18). Genes: purE (SAMN06296241_2265, A0A285X8F7)
  5-carboxyamino-1-(5-phospho-D-ribosyl)imidazole + H(+) = 5-amino-1-(5-phospho-D-ribosyl)imidazole-4-carboxylate [RHEA:13193]

Sub-pathway: 5-amino-1-(5-phospho-D-ribosyl)imidazole-4-carboxamide from 5-amino-1-(5-phospho-D-ribosyl)imidazole-4-carboxylate
Step 1 of 2: phosphoribosylaminoimidazolesuccinocarboxamide synthase (EC 6.3.2.6). Genes: purC (SAMN06296241_3120, A0A285X899)
  5-amino-1-(5-phospho-D-ribosyl)imidazole-4-carboxylate + L-aspartate + ATP = (2S)-2-[5-amino-1-(5-phospho-beta-D-ribosyl)imidazole-4-carboxamido]succinate + ADP + phosphate + 2 H(+) [RHEA:22628]
Step 2 of 2: adenylosuccinate lyase (EC 4.3.2.2). Genes: SAMN06296241_3045 (A0A285XAK7)
  (2S)-2-[5-amino-1-(5-phospho-beta-D-ribosyl)imidazole-4-carboxamido]succinate = 5-amino-1-(5-phospho-beta-D-ribosyl)imidazole-4-carboxamide + fumarate [RHEA:23920]
  N(6)-(1,2-dicarboxyethyl)-AMP = fumarate + AMP [RHEA:16853]
